Organism: Triticum aestivum
Source: MapMan bin assignment (PLAZA 5.0)

Genes assigned to this bin (12):
LOC123104260, LOC123104263, LOC123112524, LOC123112526, LOC123122026, LOC123122029, LOC123151619, LOC123155817, LOC123161902, LOC123167861, TraesCS7A03G0589300, TraesCS7D03G0582900

MapMan bin: Protein biosynthesis > ribosome biogenesis > large ribosomal subunit (LSU) > LSU proteome > component RPL32
Identifier: 17.1.2.1.33
Parent bin: Protein biosynthesis > ribosome biogenesis > large ribosomal subunit (LSU) > LSU proteome
